Multi-process regulation > TOR (Target Of Rapamycin) signalling > TORC complex > phosphatidylinositol kinase component TOR
Eragrostis curvula, MapMan bin assignment (PLAZA 5.0)

Identifier: 27.10.1.1
Parent bin: Multi-process regulation > TOR (Target Of Rapamycin) signalling > TORC complex

Genes assigned to this bin (1):
- EJB05_35086
